DTDP-L-rhamnose biosynthesis in Zhouia amylolytica AD3

Class: Carbohydrate biosynthesis. Proteins placed by automatic annotation (unreviewed entries).

Member: dTDP-4-dehydrorhamnose 3,5-epimerase (EC 5.1.3.13). Genes: P278_15210 (W2UPE7)
  dTDP-4-dehydro-6-deoxy-alpha-D-glucose = dTDP-4-dehydro-beta-L-rhamnose [RHEA:16969]
Member: dTDP-4-dehydrorhamnose reductase (EC 1.1.1.133). Genes: P278_15200 (W2UP87), P278_06890 (W2USG4)
  dTDP-beta-L-rhamnose + NADP(+) = dTDP-4-dehydro-beta-L-rhamnose + NADPH + H(+) [RHEA:21796]
